Ether lipid biosynthesis in Ploceus nigricollis

Class: Glycerolipid metabolism. Proteins placed by automatic annotation (unreviewed entries).

Member: alkylglycerone-phosphate synthase (EC 2.5.1.26). Genes: Agps_2 (PLONIG_R11009, A0A7L0YD29), Agps_1 (PLONIG_R11008, A0A7L0YFR8), Agps_0 (PLONIG_R11006, A0A7L0YK16)
  a long chain fatty alcohol + a 1-acylglycerone 3-phosphate = a 1-O-alkylglycerone 3-phosphate + a long-chain fatty acid + H(+) [RHEA:36171]
